A KEGG organism pathway
Organism: Nicoliella spurrieriana (Prokaryotes > Bacteria > Bacilli > Nicoliella)
Genes are placed on KEGG's reference pathway by orthology. The organism may not use every step.

[Reactions]
L-Asparagine => L-Aspartate. L-Asparagine + H2O <=> L-Aspartate + Ammonia (R00485, EC 3.5.1.1). Catalysed by L-asparaginase: MOO44_04970.
Glycine <=> L-Serine. 5,10-Methylenetetrahydrofolate + Glycine + H2O <=> Tetrahydrofolate + L-Serine (R00945, EC 2.1.2.1). Catalysed by glycine hydroxymethyltransferase: MOO44_08240, MOO44_00280.

The pathway described above: Cyanoamino acid metabolism - Nicoliella spurrieriana
KEGG pathway lbe00460
Class: Metabolism > Metabolism of other amino acids
